Molybdopterin biosynthesis in Pedobacter miscanthi

Class: Cofactor biosynthesis. Proteins placed by automatic annotation (unreviewed entries).

Member: molybdopterin adenylyltransferase (EC 2.7.7.75). Genes: DRW42_01280 (A0A366LDS5)
  molybdopterin + ATP + H(+) = adenylyl-molybdopterin + diphosphate [RHEA:31331]
Member: molybdopterin molybdotransferase (EC 2.10.1.1). Genes: DRW42_01250 (A0A366LFQ5)
  adenylyl-molybdopterin + molybdate = Mo-molybdopterin + AMP + H(+) [RHEA:35047]
Member: GTP 3',8-cyclase (EC 4.1.99.22). Genes: moaA (DRW42_01245, A0A366LDH0)
  GTP + AH2 + S-adenosyl-L-methionine = (8S)-3',8-cyclo-7,8-dihydroguanosine 5'-triphosphate + 5'-deoxyadenosine + L-methionine + A + H(+) [RHEA:49576]
